A KEGG organism pathway
Organism: Thermosipho ferrireducens (Prokaryotes > Bacteria > Thermotogota > Thermosipho)
The steps and any description are KEGG's general ones. This genome's genes are matched to them by orthology.

Reactions
- Riboflavin => FMN. ATP + Riboflavin <=> ADP + FMN (R00549, EC 2.7.1.26). Catalysed by riboflavin kinase / FMN adenylyltransferase: JYK00_03845.
- FMN => FAD. ATP + FMN <=> Diphosphate + FAD (R00161, EC 2.7.7.2). Catalysed by riboflavin kinase / FMN adenylyltransferase: JYK00_03845.
- Dimethylallyl diphosphate => Dimethylallyl phosphate. Dimethylallyl diphosphate + H2O <=> Dimethylallyl phosphate + Orthophosphate (R12896, EC 3.6.1.-). Catalysed by ADP-ribose diphosphatase: JYK00_02345.

This pathway is Riboflavin metabolism - Thermosipho ferrireducens.
KEGG pathway tfe00740
Class: Metabolism > Metabolism of cofactors and vitamins
